Transport, Outer Membrane Porin in Luteimonas abyssi XH031
Subsystem of EMBL GEMs Luteimonas abyssi XH031, a genome-scale metabolic model of Luteimonas abyssi XH031. It holds 75 reactions and 6 genes.
The model file names no subsystems; reactions are grouped by the subsystem or pathway that their identifiers have in BiGG, VMH, KEGG or MetaCyc, so a group may be only a fragment of its pathway.

- 5-Dehydro-D-gluconate [extracellular space] <-> 5-Dehydro-D-gluconate [periplasm]. 5-Dehydro-D-gluconate transport via diffusion (extracellular to periplasm), no gene assigned.
- Acetoacetate [extracellular space] <-> Acetoacetate [periplasm]. Acetoacetate transport via diffusion (extracellular to periplasm), no gene assigned.
- Acetate [extracellular space] <-> Acetate [periplasm]. Acetate transport via diffusion (extracellular to periplasm), encoded by WP_058834719.1 or WP_082672856.1.
- 2-Oxoglutarate [extracellular space] <-> 2-Oxoglutarate [periplasm]. Alpha-ketoglutarate transport via diffusion (extracellular to periplasm), no gene assigned.
- L-Alanine [extracellular space] <-> L-Alanine [periplasm]. L-alanine transport via diffusion (extracellular to periplasm), no gene assigned.
- L-Arabinose [extracellular space] <-> L-Arabinose [periplasm]. L-arabinose transport via diffusion (extracellular to periplasm), no gene assigned.
- Arsenite [extracellular space] <-> Arsenite [periplasm]. Arsenite transport via diffusion (extracellular to periplasm), no gene assigned.
- L-Aspartate [extracellular space] <-> L-Aspartate [periplasm]. L-aspartate transport via diffusion (extracellular to periplasm), no gene assigned.
- Butanesulfonate [extracellular space] <-> Butanesulfonate [periplasm]. Butanesulfonate transport via diffusion (extracellular to periplasm), encoded by WP_058834719.1 or WP_082672856.1.
- Butyrate (n-C4:0) [extracellular space] <-> Butyrate (n-C4:0) [periplasm]. Butyrate transport via diffusion (extracellular to periplasm), encoded by WP_058834719.1 or WP_082672856.1.
- Calcium [extracellular space] <-> Calcium [periplasm]. Calcium (Ca+2) transport via diffusion (extracellular to periplasm) (EC 3.6.3.8), encoded by WP_058834719.1 or WP_082672856.1.
- Cadmium [extracellular space] <-> Cadmium [periplasm]. Cadmium (Cd+2) transport via diffusion (extracellular to periplasm), encoded by WP_058834719.1 or WP_082672856.1.
- Cellobiose [extracellular space] <-> Cellobiose [periplasm]. Cellobiose transport transport via diffusion extracellular to periplasm, encoded by WP_058835944.1.
- Cellobiose [periplasm] -> Cellobiose [cytosol]. Cellobiose transport via permease, no gene assigned.
- Chloride [extracellular space] <-> Chloride [periplasm]. Chloride (Cl-1) transport via diffusion (extracellular to periplasm), encoded by WP_058834719.1 or WP_082672856.1.
- CO2 [extracellular space] <-> CO2 [periplasm]. CO2 transport via diffusion (extracellular to periplasm), encoded by WP_058834719.1 or WP_082672856.1.
- Co2+ [extracellular space] <-> Co2+ [periplasm]. Cobalt (Co+2) transport via diffusion (extracellular to periplasm), encoded by WP_058834719.1 or WP_082672856.1.
- Cu2+ [extracellular space] <-> Cu2+ [periplasm]. Copper (Cu+2) transport via diffusion (extracellular to periplasm), encoded by WP_058834719.1 or WP_082672856.1.
- L-Cysteine [extracellular space] <-> L-Cysteine [periplasm]. L-cysteine transport via diffusion (extracellular to periplasm), no gene assigned.
- 1,5-Diaminopentane [extracellular space] <-> 1,5-Diaminopentane [periplasm]. 1,5-Diaminopentane transport via diffusion (extracellular to periplasm), no gene assigned.
- D Arabinose [extracellular space] <-> D Arabinose [periplasm]. D-arabinose transport via diffusion (extracellular to periplasm), encoded by WP_058835944.1.
- Decanoate (n-C10:0) [extracellular space] <-> Decanoate (n-C10:0) [periplasm]. Decanoate transport via diffusion (extracellular to periplasm), no gene assigned.
- Ethanolamine [extracellular space] <-> Ethanolamine [periplasm]. Ethanolamine transport via diffusion (extracellular), no gene assigned.
- Ethanol [extracellular space] <-> Ethanol [periplasm]. Ethanol transport via diffusion (extracellular to periplasm), encoded by WP_058834719.1 or WP_082672856.1.
- Fe2+ [extracellular space] <-> Fe2+ [periplasm]. Iron (II) transport via diffusion (extracellular to periplasm), encoded by WP_058834719.1 or WP_082672856.1.
- Fe3+ [extracellular space] <-> Fe3+ [periplasm]. Iron (III) transport via diffusion (extracellular to periplasm), encoded by WP_058834719.1 or WP_082672856.1.
- Formate [extracellular space] <-> Formate [periplasm]. Formate transport via diffusion (extracellular to periplasm), encoded by WP_058834719.1 or WP_082672856.1.
- D-Fructuronate [extracellular space] <-> D-Fructuronate [periplasm]. D-fructuronate transport via diffusion (extracellular), no gene assigned.
- L-Fucose [extracellular space] <-> L-Fucose [periplasm]. L-fucose transport via diffusion (extracellular to periplasm), no gene assigned.
- Sn-Glycero-3-phosphocholine [extracellular space] <-> Sn-Glycero-3-phosphocholine [periplasm]. Glycero-3-phosphocholine transport via diffusion (extracellular to periplasm), no gene assigned.
- Sn-Glycero-3-phospho-1-inositol [extracellular space] <-> Sn-Glycero-3-phospho-1-inositol [periplasm]. Glycero-3-phospho-1-inositol transport via diffusion (extracellular to periplasm), no gene assigned.
- Beta D-Galactose [extracellular space] <-> Beta D-Galactose [periplasm]. Beta D-galactose transport via diffusion (extracellular to periplasm), no gene assigned.
- L-Galactonate [extracellular space] <-> L-Galactonate [periplasm]. L-galactonate transport via diffusion (extracellular to periplasm), no gene assigned.
- D-Galactose [extracellular space] <-> D-Galactose [periplasm]. D-galactose transport via diffusion (extracellular to periplasm), no gene assigned.
- D-Galacturonate [extracellular space] <-> D-Galacturonate [periplasm]. D-galacturonate transport via diffusion (extracellular to periplasm), encoded by WP_058834719.1 or WP_082672856.1.
- D-Gluconate [extracellular space] <-> D-Gluconate [periplasm]. D-gluconate transport via diffusion (extracellular to periplasm), no gene assigned.
- D-Glucose [extracellular space] <-> D-Glucose [periplasm]. Glucose transport via diffusion (extracellular to periplasm), encoded by WP_058833970.1.
- D-Glucuronate [extracellular space] <-> D-Glucuronate [periplasm]. D-glucuronat transport via diffusion (extracellular to periplasm), encoded by WP_058834719.1 or WP_082672856.1.
- Glycerol [extracellular space] <-> Glycerol [periplasm]. Glycerol transport via diffusion (extracellular to periplasm), encoded by WP_058833970.1 or WP_058834719.1 or WP_082672856.1.
- Glycine [extracellular space] <-> Glycine [periplasm]. Glycine transport via diffusion (extracellular to periplasm), no gene assigned.
- H2O [extracellular space] <-> H2O [periplasm]. H2O transport via diffusion (extracellular to periplasm), encoded by WP_058834719.1 or WP_058835080.1 or WP_058836669.1 or WP_082672856.1 (can also be spontaneous).
- H2 [extracellular space] <-> H2 [periplasm]. Hydrogen transport via diffusion (extracellular to periplasm), encoded by WP_058834719.1 or WP_082672856.1.
- H+ [extracellular space] <-> H+ [periplasm]. Proton transport via diffusion (extracellular to periplasm), encoded by WP_058834719.1 or WP_082672856.1.
- Hypoxanthine [extracellular space] <-> Hypoxanthine [periplasm]. Hypoxanthine transport via diffusion (extracellular to periplasm), encoded by WP_058834719.1 or WP_082672856.1.
- L-Isoleucine [extracellular space] <-> L-Isoleucine [periplasm]. L-isoleucine transport via diffusion (extracellular to periplasm), encoded by WP_058834719.1 or WP_082672856.1.
- Potassium [extracellular space] <-> Potassium [periplasm]. Potassium transport via diffusion (extracellular to periplasm), encoded by WP_058834719.1 or WP_082672856.1.
- L-alanine-D-glutamate [extracellular space] <-> L-alanine-D-glutamate [periplasm]. L-alanyl-D-glutamate transport via diffusion (extracellular to periplasm), no gene assigned.
- L-alanine-L-glutamate [extracellular space] <-> L-alanine-L-glutamate [periplasm]. L-alanyl-L-glutamate transport via diffusion (extracellular to periplasm), no gene assigned.
- L-Leucine [extracellular space] <-> L-Leucine [periplasm]. L-leucine transport via diffusion (extracellular to periplasm), encoded by WP_058834719.1 or WP_082672856.1.
- L-Lysine [extracellular space] <-> L-Lysine [periplasm]. L-lysine transport via diffusion (extracellular to periplasm), encoded by WP_058834719.1 or WP_082672856.1.
- Melibiose [extracellular space] <-> Melibiose [periplasm]. Melibiose transport via diffusion (extracellular to periplasm), no gene assigned.
- Methanol [extracellular space] <-> Methanol [periplasm]. Methanol transport via diffusion (extracellular to periplasm), encoded by WP_058834719.1 or WP_082672856.1.
- Magnesium [extracellular space] <-> Magnesium [periplasm]. Magnesium (Mg+2) transport via diffusion (extracellular to periplasm), encoded by WP_058834719.1 or WP_082672856.1.
- Mn2+ [extracellular space] <-> Mn2+ [periplasm]. Manganese (Mn+2) transport via diffusion (extracellular to periplasm), encoded by WP_058834719.1 or WP_082672856.1.
- Molybdate [extracellular space] <-> Molybdate [periplasm]. Molybdate transport via diffusion (extracellular to periplasm), encoded by WP_058834719.1 or WP_082672856.1.
- Sodium [extracellular space] <-> Sodium [periplasm]. Sodium transport via diffusion (extracellular to periplasm), encoded by WP_058834719.1 or WP_082672856.1.
- Ammonium [extracellular space] <-> Ammonium [periplasm]. Ammonia transport via diffusion (extracellular to periplasm), encoded by WP_058834719.1 or WP_082672856.1 (can also be spontaneous).
- Nickel [extracellular space] <-> Nickel [periplasm]. Nickel transport via diffusion (extracellular to periplasm), encoded by WP_058834719.1 or WP_082672856.1.
- Nitrite [extracellular space] <-> Nitrite [periplasm]. Nitrite transport via diffusion (extracellular to periplasm), encoded by WP_058834719.1 or WP_082672856.1.
- Nitrate [extracellular space] <-> Nitrate [periplasm]. Nitrate transport via diffusion (extracellular to periplasm), encoded by WP_058834719.1 or WP_082672856.1.
- Oxaloacetate [extracellular space] <-> Oxaloacetate [periplasm]. Oxaloacetate transport via diffusion extracellular to periplasm (EC 5.3.2.2), no gene assigned.
- Octanoate (n-C8:0) [extracellular space] <-> Octanoate (n-C8:0) [periplasm]. Octanoate transport via diffusion (extracellular to periplasm), no gene assigned.
- Orotate [extracellular space] <-> Orotate [periplasm]. Orotate transport via diffusion (extracellular to periplasm), no gene assigned.
- Phenylacetaldehyde [extracellular space] <-> Phenylacetaldehyde [periplasm]. Phenethylacetaldehyde transport via diffusion (extracellular to periplasm), no gene assigned.
- Phosphate [extracellular space] <-> Phosphate [periplasm]. Phosphate transport via diffusion (extracellular to periplasm), encoded by WP_058834719.1 or WP_082672856.1.
- Propionate (n-C3:0) [extracellular space] <-> Propionate (n-C3:0) [periplasm]. Propionate transport via diffusion, encoded by WP_058834719.1 or WP_082672856.1.
- Pyruvate [extracellular space] <-> Pyruvate [periplasm]. Pyruvate transport via diffusion (extracellular to periplasm), encoded by WP_058834719.1 or WP_082672856.1.
- Raffinose [extracellular space] <-> Raffinose [periplasm]. Raffinose transport transport via diffusion extracellular to periplasm, encoded by WP_058835944.1.
- Sulfite [extracellular space] <-> Sulfite [periplasm]. Sulfite transport via diffusion (extracellular to periplasm), encoded by WP_058834719.1 or WP_082672856.1.
- Sulfate [extracellular space] <-> Sulfate [periplasm]. Sulfate transport via diffusion (extracellular to periplasm), encoded by WP_058834719.1 or WP_082672856.1.
- D-tartrate [extracellular space] <-> D-tartrate [periplasm]. D-tartrate transport via diffusion (extracellular to periplasm), no gene assigned.
- Trehalose [extracellular space] <-> Trehalose [periplasm]. Trehalose transport via diffusion (extracellular to periplasm), no gene assigned.
- Thiosulfate [extracellular space] <-> Thiosulfate [periplasm]. Thiosulfate transport via diffusion (extracellular to periplasm), encoded by WP_058834719.1 or WP_082672856.1.
- L-Valine [extracellular space] <-> L-Valine [periplasm]. L-valine transport via diffusion (extracellular to periplasm), encoded by WP_058834719.1 or WP_082672856.1.
- Zinc [extracellular space] <-> Zinc [periplasm]. Zinc (Zn+2) transport via diffusion (extracellular to periplasm), encoded by WP_058834719.1 or WP_082672856.1.